Shigella flexneri FDAARGOS_689

Carbohydrate-active enzymes of this genome, by CAZy family (locus or protein name [GenBank protein]).
Taxonomy ID: 623
Lineage: cellular organisms; Bacteria; Pseudomonadati; Pseudomonadota; Gammaproteobacteria; Enterobacterales; Enterobacteriaceae; Shigella
Glycoside Hydrolases (GH) in 37 proteins; GlycosylTransferases (GT) in 33 proteins; Carbohydrate Esterases (CE) in 3 proteins; Carbohydrate-Binding Modules (CBM) in 8 proteins

GH1 (1): FOB97_19010 (BglA) [QKW71325.1]
GH2 (2): FOB97_12460 (UidA) [QKW70324.1]; FOB97_20170 (EbgA) [QKW71507.1]
GH3 (2): FOB97_09680 (NagZ) [QKW69885.1]; FOB97_15495 (BglX) [QKW70738.1]
GH4 (1): FOB97_01835 (MelA) [QKW68645.1]
GH8 (1): FOB97_22430 (BcsZ) [QKW71891.1]
GH13 (3): FOB97_02575 (TreC) [QKW68763.1]; FOB97_14200 (AmyA) [QKW70566.1]; FOB97_10790 (fragment) [QKW70076.1]
GH23 (5): FOB97_04665 [QKW69108.1]; FOB97_19385 (MltC) [QKW71385.1]; FOB97_03470 (SltY) [QKW68901.1]; FOB97_10120 (EmtA) [QKW69959.1]; FOB97_17520 (MltF) [QKW71085.1]
GH23+CBM50+CBM50 (1): FOB97_04535 (MltD) [QKW69086.1]
GH24 (1): FOB97_07100 [QKW69488.1]
GH25 (1): FOB97_15230 [QKW70707.1]
GH31 (2): FOB97_01000 (YihQ) [QKW68519.1]; FOB97_23100 (YicI) [QKW72001.1]
GH32 (1): FOB97_16575 [QKW70922.1]
GH37 (2): FOB97_22360 (TreF) [QKW71878.1]; FOB97_10180 (TreA) [QKW69968.1]
GH38 (1): FOB97_06720 (MngB) [QKW69433.1]
GH63 (1): FOB97_20200 (YgjK) [QKW71513.1]
GH65 (1): FOB97_10840 (YcjT) [QKW70082.1]
GH73 (2): FOB97_22700 [QKW71933.1]; FOB97_09555 (FlgJ) [QKW69863.1]
GH77 (1): FOB97_21815 (MalQ) [QKW71789.1]
GH102 (1): FOB97_18675 (MltA) [QKW71273.1]
GH103 (1): FOB97_18145 (MltB) [QKW71182.1]
GH186 (2): FOB97_09360 (MdoG) [QKW72169.1]; FOB97_13195 (OpgD) [QKW70434.1]
GHnc (1): FOB97_09630 (YceG) [QKW69876.1]
GT2 (5): FOB97_14945 [QKW70661.1]; FOB97_16090 (ArnC) [QKW70836.1]; FOB97_14950 [QKW70662.1]; FOB97_09365 (MdoH) [QKW69832.1]; FOB97_05065 [QKW69165.1]
GT4 (5): FOB97_24535 (CapU) [QKW72360.1]; FOB97_22970 [QKW71977.1]; FOB97_15020 (WcaI) [QKW70676.1]; FOB97_14990 (WcaL) [QKW70670.1]; FOB97_22945 [QKW71972.1]
GT5 (1): FOB97_21880 (GlgA) [QKW71800.1]
GT8 (2): FOB97_22960 (WaaO) [QKW71975.1]; FOB97_22950 [QKW71973.1]
GT9 (3): FOB97_22930 (RfaF) [QKW71969.1]; FOB97_22935 (RfaC) [QKW71970.1]; FOB97_22975 (RfaQ) [QKW71978.1]
GT19 (1): FOB97_04380 (LpxB) [QKW69061.1]
GT26 (1): FOB97_00555 (RffM) [QKW68448.1]
GT28 (1): FOB97_03960 (MurG) [QKW68984.1]
GT30 (1): FOB97_22985 (WaaA) [QKW71979.1]
GT35 (2): FOB97_21875 (GlgP) [QKW71799.1]; FOB97_21820 (MalP) [QKW71790.1]
GT51 (2): FOB97_04220 (MrcB) [QKW69031.1]; FOB97_21700 (MrcA) [QKW71767.1]
GT56 (1): FOB97_00545 (RffT) [QKW68446.1]
GT83 (1): FOB97_16105 (ArnT) [QKW70838.1]
GT119 (2): FOB97_06260 (MrdB) [QKW69360.1]; FOB97_03955 (FtsW) [QKW72125.1]
GT120 (1): FOB97_00550 (WzyE) [QKW68447.1]
GT121 (1): FOB97_22940 (RfaL) [QKW71971.1]
GT126 (1): FOB97_14940 (WzY) [QKW70660.1]
GTnc (2): FOB97_15060 (WcaC) [QKW70680.1]; FOB97_05870 (NrfB) [QKW69301.1]
CE8 (1): FOB97_08080 [QKW69653.1]
CE9 (1): FOB97_06450 (NagA) [QKW69387.1]
CE11 (1): FOB97_03990 (LpxC) [QKW68990.1]
CBM34+GH13 (1): FOB97_05215 (MalZ) [QKW69192.1]
CBM48+GH13 (2): FOB97_21895 (GlgB) [QKW71803.1]; FOB97_21890 (GlgX) [QKW71802.1]
CBM50 (4): FOB97_17965 (KbP) [QKW71153.1]; FOB97_13625 (MepM) [QKW70483.1]; FOB97_18360 (NlpD) [QKW71217.1]; FOB97_18900 [QKW71308.1]